Organism: Candidatus Profftia tarda. Proteins placed by automatic annotation (unreviewed entries).

Member: ribonucleoside-diphosphate reductase (EC 1.17.4.1). Genes: nrdA (PROFFT_A_01230, A0A8E4EXY6)
  a 2'-deoxyribonucleoside 5'-diphosphate + [thioredoxin]-disulfide + H2O = a ribonucleoside 5'-diphosphate + [thioredoxin]-dithiol [RHEA:23252]
Other members. Genes: nrdB (PROFFT_A_01220, A0A8E4EYF9)

Pathway: DNA replication (genetic information processing) in Candidatus Profftia tarda.
